Na+-translocating NADH dehydrogenase in Algibacter luteus HNIBRBA226

Genome GCF_030344935.1 (Bacteroidota); 6 of 7 orthologous groups present.

- NqrA, Na+-transporting NADH:ubiquinone oxidoreductase, subunit NqrA (COG1726; EC 7.2.1.1): O5O44_RS13345 (WP_289194756.1, 451 aa)
- NqrB, Na+-transporting NADH:ubiquinone oxidoreductase, subunit NqrB (COG1805; EC 7.2.1.1): O5O44_RS13340 (WP_289194755.1, 408 aa)
- NqrC, Na+-transporting NADH:ubiquinone oxidoreductase, subunit NqrC (COG2869; EC 7.2.1.1): O5O44_RS13335 (WP_019387881.1, 253 aa)
- NqrD, Na+-transporting NADH:ubiquinone oxidoreductase, subunit NqrD (COG1347; EC 7.2.1.1): O5O44_RS13330 (WP_019387880.1, 215 aa)
- NqrE, Na+-transporting NADH:ubiquinone oxidoreductase, subunit NqrE (COG2209; EC 7.2.1.1): O5O44_RS13325 (WP_289194754.1, 240 aa)
- NqrF, Na+-transporting NADH:ubiquinone oxidoreductase, subunit NqrF (COG2871; EC 7.2.1.1): O5O44_RS13320 (WP_026010062.1, 435 aa)
Not found in this genome: NqrM (COG2991)
